Organism: Amycolatopsis pithecellobii. Proteins placed by automatic annotation (unreviewed entries).

Sub-pathway: UDP-alpha-D-glucuronate from UDP-alpha-D-glucose
Step 1 of 1: UDP-glucose 6-dehydrogenase (EC 1.1.1.22). Genes: GKO32_05275 (A0A6N7YX02), GKO32_30685 (A0A6N7Z9A3)
  UDP-alpha-D-glucose + 2 NAD(+) + H2O = UDP-alpha-D-glucuronate + 2 NADH + 3 H(+) [RHEA:23596]

Pathway: UDP-alpha-D-glucuronate biosynthesis (nucleotide-sugar biosynthesis) in Amycolatopsis pithecellobii.
